Valine, leucine and isoleucine biosynthesis in Paraclostridium tenue
Subsystem of 1737.6 (emmamglass/ProbioticsAndWomensHealth), a genome-scale metabolic model of Paraclostridium tenue. It holds 4 reactions and 1 gene.
The model file names no subsystems; reactions are grouped by the subsystem or pathway that their identifiers have in BiGG, VMH, KEGG or MetaCyc, so a group may be only a fragment of its pathway.
The model names genes by KEGG entries, such as cbl:CLK_3484. These are probably homologs, not this organism's own genes.

1. Dihydroxy-Acid Dehydratase (rxn27818_c), EC 4.2.1.9
   2,3-Dihydroxy-3-methylvalerate → H2O + 3MOP  (cytosol)
   Genes: cbl:CLK_3484

2. L-Isoleucine:NAD+ oxidoreductase(deaminating) (rxn01573_c), EC 1.4.1.9
   L-Isoleucine + H2O + NAD ⇌ 3MOP + NADH + NH3 + H+  (cytosol)

3. (R)-2,3-Dihydroxy-3-methylbutanoate hydro-lyase (rxn35527_c), EC 4.2.1.9
   (2R)-2,3-dihydroxy-3-methylbutanoate → H2O + 3-Methyl-2-oxobutanoate  (cytosol)
   Genes: cbl:CLK_3484

4. Pyruvate:2-Oxobutanoate Acetaldehydetransferase (Decarboxylating) (rxn08043_c), EC 2.2.1.6
   Pyruvate + H+ + 2-Oxobutyrate ⇌ 2-Aceto-2-hydroxybutanoate + CO2  (cytosol)